One subsystem of EMBL GEMs Ilyobacter polytropus DSM 2926, a genome-scale metabolic model of Ilyobacter polytropus DSM 2926: 4 reactions and 3 genes.
The model file names no subsystems; reactions are grouped by the subsystem or pathway that their identifiers have in BiGG, VMH, KEGG or MetaCyc, so a group may be only a fragment of its pathway.

reaction | equation | compartment | EC | gene rule | PMID
Benzoylsuccinyl-CoA thiolase | CoA + 4 H+ + O-Succinylbenzoyl-CoA ⇌ Succinyl-CoA + Benzoyl-CoA | cytosol | - | - | -
Succinyl:benzoate CoA transferase | 4 H+ + Succinyl-CoA + Benzoate ⇌ Succinate + Benzoyl-CoA | cytosol | - | - | -
Succinyl:4-hydroxybenzoate CoA transferase | 4-Hydroxybenzoate + Succinyl-CoA ⇌ Succinate + 4 hydroxybenoyl CoA | cytosol | - | - | -
4-hydroxybenzoylCoA reducatse | 6 H+ + 4 hydroxybenoyl CoA + Ferredoxin (reduced form 4:2) → H2O + Benzoyl-CoA + Ferredoxin (oxidized form 4:2) | cytosol | - | WP_013386571.1 and WP_013386574.1 and WP_013387541.1 | -

Subsystem: Aromatic Compound degradation